A KEGG organism pathway
Organism: Neisseria shayeganii (Prokaryotes > Bacteria > Betaproteobacteria > Neisseria)
Genes are placed on KEGG's reference pathway by orthology. The organism may not use every step.

## Reaction sequence 1 (genes listed for only part of it)
1) Nitrate => Nitrite. Nitrite + Acceptor + H2O <=> Nitrate + Reduced acceptor (R00798, EC 1.7.99.-). Catalysed by nitrate reductase / nitrite oxidoreductase, alpha subunit: H3L94_05840; nitrate reductase / nitrite oxidoreductase, beta subunit: narH (H3L94_05085); nitrate reductase gamma subunit: narI (H3L94_05075). Alternatively: Nitrate + Hydroquinone <=> Nitrite + Quinone + H2O (R09497, EC 1.7.5.1). Catalysed by nitrate reductase / nitrite oxidoreductase, alpha subunit: H3L94_05840; nitrate reductase / nitrite oxidoreductase, beta subunit: narH; nitrate reductase gamma subunit: narI.
2) Nitrite => Ammonia. Reaction R00787 or R05712. No gene is listed for this step.

## Further reactions
  Ammonia => L-Glutamine. ATP + L-Glutamate + Ammonia <=> ADP + Orthophosphate + L-Glutamine (R00253, EC 6.3.1.2). Catalysed by glutamine synthetase: H3L94_04745, glnA (H3L94_05195).
  L-Glutamate <=> Ammonia. L-Glutamate + NAD+ + H2O <=> 2-Oxoglutarate + Ammonia + NADH + H+ (R00243, EC 1.4.1.2). Catalysed by glutamate dehydrogenase: H3L94_08445.
  L-Glutamate <=> Ammonia. L-Glutamate + NADP+ + H2O <=> 2-Oxoglutarate + Ammonia + NADPH + H+ (R00248, EC 1.4.1.4). Catalysed by glutamate dehydrogenase (NADP+): gdhA (H3L94_06655).
  CO2 => HCO3-. HCO3- + H+ <=> CO2 + H2O (R10092, EC 4.2.1.1). Catalysed by carbonic anhydrase: H3L94_00470.
  2-Nitropropane => Nitrite. Ethylnitronate + Oxygen + Reduced FMN <=> Acetaldehyde + Nitrite + FMN + H2O (R00025, EC 1.13.12.16). Catalysed by nitronate monooxygenase: H3L94_03615, H3L94_06215.

## Other genes on the map
  H3L94_05325: NarK family nitrate/nitrite MFS transporter [K02575]
  H3L94_05330: NarK/NasA family nitrate transporter [K02575]

This pathway is Nitrogen metabolism - Neisseria shayeganii.
KEGG pathway nsg00910
Class: Metabolism > Energy metabolism
